Prephenate biosynthesis in Anaerobium acetethylicum

Class: Metabolic intermediate biosynthesis. Proteins placed by automatic annotation (unreviewed entries).

Sub-pathway: prephenate from chorismate
Step 1 of 1: chorismate mutase (EC 5.4.99.5); prephenate dehydratase (EC 4.2.1.51). Genes: SAMN05421730_1005120 (A0A1D3TS40)
  chorismate = prephenate [RHEA:13897]
  prephenate + H(+) = 3-phenylpyruvate + CO2 + H2O [RHEA:21648]
